One subsystem of 16bestgem Fistulifera solaris, a genome-scale metabolic model of Fistulifera solaris: 4 reactions and 64 genes.

1. ubiquinol-cytochrome c reductase iron-sulfur subunit
   a ubiquinol [cytosol] + 2 an oxidized c-type cytochrome [extracellular] => 2 H+ [extracellular] + a ubiquinone [cytosol] + 2 a reduced c-type cytochrome [extracellular]
   Genes: (FisN_9Hh203 and FisN_9Lh203) or (FisN_8Lh070 and FisN_8Hh070) or (FisN_12Hh155 and FisN_12Lh155) or (FisN_5Lh419 and FisN_5Hh419) or (FisN_15Lh285 and FisN_15Hh285)

2. cytochrome c oxidase subunit 6b
   8 H+ [cytosol] + dioxygen [cytosol] + 4 a reduced c-type cytochrome [extracellular] => 4 H+ [extracellular] + 2 H2O [cytosol] + 4 an oxidized c-type cytochrome [extracellular]
   Genes: (FisN_15Lu085) or (FisN_1Hh696 and FisN_1Lh696) or (FisN_31Lh073 and FisN_31Hh073) or (FisN_9Lh037 and FisN_9Hh037)

3. NADH dehydrogenase (ubiquinone-8 )
   a ubiquinone + NADH + H+ => a ubiquinol + NAD+  (cytosol)
   Genes: (FisN_1Hh312 and FisN_1Lh312) or (FisN_17Lh026 and FisN_17Hh026) or (FisN_1Lh552 and FisN_1Hh552) or (FisN_4Hh144 and FisN_4Lh144) or (FisN_5Lh385 and FisN_5Hh385) or (FisN_6Lh217 and FisN_6Hh217) or (FisN_8Hh288 and FisN_8Lh288) or (FisN_12Hh303 and FisN_12Lh303) or (FisN_2Lh505 and FisN_2Hh505) or (FisN_19Hh240 and FisN_19Lh240) or (FisN_30Lh077 and FisN_30Hh077) or (FisN_18Lh043 and FisN_18Hh043) or (FisN_5Lh417 and FisN_5Hh417) or (FisN_16Lh310 and FisN_16Hh310) or (FisN_20Hh013 and FisN_20Lh013) or (FisN_21Hu254) or (FisN_23Hh135 and FisN_23Lh135) or (FisN_18Hh043 and FisN_18Lh043 and FisN_19Lh240 and FisN_19Hh240 and FisN_20Hh013 and FisN_20Lh013) or (FisN_24Lh105 and FisN_24Hh105) or (FisN_40Hh005 and FisN_40Lh005)

4. succinate dehydrogenase (ubiquinone) cytochrome b560 subunit
   a ubiquinone + succinate => a ubiquinol + fumarate  (cytosol)
   Genes: (FisN_15Lh182 and FisN_15Hh182) or (FisN_11Hh010 and FisN_11Lh010) or (FisN_10Lh148 and FisN_10Hh148) or (FisN_18Hh084 and FisN_18Lh084) or (FisN_24Hh229 and FisN_24Lh229)

Genes: FisN_9Hh203, FisN_9Lh203, FisN_8Lh070, FisN_8Hh070, FisN_12Hh155, FisN_12Lh155, FisN_5Lh419, FisN_5Hh419, FisN_15Lh285, FisN_15Hh285, FisN_15Lu085, FisN_1Hh696, FisN_1Lh696, FisN_31Lh073, FisN_31Hh073, FisN_9Lh037, FisN_9Hh037, FisN_1Hh312, FisN_1Lh312, FisN_17Lh026, FisN_17Hh026, FisN_1Lh552, FisN_1Hh552, FisN_4Hh144, FisN_4Lh144, FisN_5Lh385, FisN_5Hh385, FisN_6Lh217, FisN_6Hh217, FisN_8Hh288, FisN_8Lh288, FisN_12Hh303, FisN_12Lh303, FisN_2Lh505, FisN_2Hh505, FisN_19Hh240, FisN_19Lh240, FisN_30Lh077, FisN_30Hh077, FisN_18Lh043, FisN_18Hh043, FisN_5Lh417, FisN_5Hh417, FisN_16Lh310, FisN_16Hh310, FisN_20Hh013, FisN_20Lh013, FisN_21Hu254, FisN_23Hh135, FisN_23Lh135, FisN_24Lh105, FisN_24Hh105, FisN_40Hh005, FisN_40Lh005, FisN_15Lh182, FisN_15Hh182, FisN_11Hh010, FisN_11Lh010, FisN_10Lh148, FisN_10Hh148, FisN_18Hh084, FisN_18Lh084, FisN_24Hh229, FisN_24Lh229

Subsystem: aerobic respiration II (cytochrome c) (yeast)